# Multi-process regulation > phosphatidylinositol and inositol phosphate system > degradation > inositol-polyphosphate 1-phosphatase (SAL)

Organism: Digitaria exilis
Source: MapMan bin assignment (PLAZA 5.0)

Genes assigned to this bin (4):
- Dexi3A01G0004920
- Dexi3A01G0004930
- Dexi3B01G0004970
- Dexi3B01G0004980

Identifier: 27.5.2.3
Parent bin: Multi-process regulation > phosphatidylinositol and inositol phosphate system > degradation
